Organism: Komagataeibacter swingsii. Proteins placed by automatic annotation (unreviewed entries).

Sub-pathway: S-methyl-5-thio-alpha-D-ribose 1-phosphate from S-methyl-5'-thioadenosine (phosphorylase route)
Step 1 of 1: S-methyl-5'-thioadenosine phosphorylase (EC 2.4.2.28). Genes: mtnP (CFR76_07990, A0A2V4QYQ1)
  S-methyl-5'-thioadenosine + phosphate = 5-(methylsulfanyl)-alpha-D-ribose 1-phosphate + adenine [RHEA:11852]

Sub-pathway: L-methionine from S-methyl-5-thio-alpha-D-ribose 1-phosphate
Step 1 of 6: S-methyl-5-thioribose-1-phosphate isomerase (EC 5.3.1.23). Genes: mtnA (CFR76_05960, A0A2V4RDF4)
  5-(methylsulfanyl)-alpha-D-ribose 1-phosphate = 5-(methylsulfanyl)-D-ribulose 1-phosphate [RHEA:19989]
  5-deoxy-alpha-D-ribose 1-phosphate = 5-deoxy-D-ribulose 1-phosphate [RHEA:61296]
Step 2 of 6: methylthioribulose 1-phosphate dehydratase (EC 4.2.1.109). Genes: mtnB (CFR76_08850, A0A2V4S3F8)
  5-(methylsulfanyl)-D-ribulose 1-phosphate = 5-methylsulfanyl-2,3-dioxopentyl phosphate + H2O [RHEA:15549]
Step 3 of 6: acireductone synthase (EC 3.1.3.77). Genes: mtnC (CFR76_08860, A0A2V4QYJ0)
  5-methylsulfanyl-2,3-dioxopentyl phosphate + H2O = 1,2-dihydroxy-5-(methylsulfanyl)pent-1-en-3-one + phosphate [RHEA:21700]
Step 5 of 6: acireductone dioxygenase (Ni(2+)-requiring) (EC 1.13.11.53); acireductone dioxygenase (Fe(2+)-requiring) (EC 1.13.11.54). Genes: mtnD (CFR76_08855, A0A2V4RC01)
  1,2-dihydroxy-5-(methylsulfanyl)pent-1-en-3-one + O2 = 3-(methylsulfanyl)propanoate + CO + formate + 2 H(+) [RHEA:14161]
  1,2-dihydroxy-5-(methylsulfanyl)pent-1-en-3-one + O2 = 4-methylsulfanyl-2-oxobutanoate + formate + 2 H(+) [RHEA:24504]

Pathway: L-methionine biosynthesis via salvage pathway (amino-acid biosynthesis) in Komagataeibacter swingsii.
